Phytoene biosynthesis in Meira miltonrushii

Class: Carotenoid biosynthesis. Proteins placed by automatic annotation (unreviewed entries).

Sub-pathway: all-trans-phytoene from geranylgeranyl diphosphate
Step 1 of 1: 15-cis-phytoene synthase (EC 2.5.1.32); lycopene beta-cyclase (EC 5.5.1.19). Genes: FA14DRAFT_161601 (A0A316V8W0)
  2 (2E,6E,10E)-geranylgeranyl diphosphate = 15-cis-phytoene + 2 diphosphate [RHEA:34475]
  gamma-carotene = all-trans-beta-carotene [RHEA:32239]
  all-trans-lycopene = gamma-carotene [RHEA:32219]
